G1/S DNA Damage Checkpoints

Organism: Canis familiaris
Source: Reactome R-CFA-69615

Inferred computationally, by protein orthology, from the curated human pathway; names of forms and residue numbers follow that pathway's proteins.

PMID: 26254915, 10229703

Part of: Cell Cycle Checkpoints
Child pathways:
- p53-Dependent G1/S DNA damage checkpoint
- p53-Independent G1/S DNA Damage Checkpoint

Participating genes (sub-pathways included) (61): A0A8I3NUE4, A0A8I3P1G9, A0A8I3P6M7, A0A8I3PFZ3, A0A8I3PJW0, ADRM1, ATM, CCNA1, CCNA2, CCNE1, CCNE2, CDC25A, CDK2, CDKN1A, CDKN1B, CHEK1, CHEK2, COP1, CSNK1A1, CUL1, FBXW11, GSK3B, LOC100686569, MAPK11, MAPK14, MDM2, MDM4, PHF20, PLK3, PSMA1, PSMA2, PSMA3, PSMA4, PSMA5, PSMA7, PSMB1, PSMB2, PSMB3, PSMB5, PSMB6, PSMB7, PSMC1, PSMC2, PSMC3, PSMC4, PSMC5, PSMC6, PSMD1, PSMD11, PSMD12, PSMD13, PSMD2, PSMD3, PSMD6, PSMD7, PSMD8, RBX1, RPS27A, TP53, UBA52, ZNF385A